# Cell wall organisation > hemicellulose > xylan > biosynthesis > xylosyltransferase activities > xylosyltransferase (IRX10)

Organism: Eragrostis curvula
Source: MapMan bin assignment (PLAZA 5.0)

Genes assigned to this bin (10):
EJB05_38222, EJB05_16450, EJB05_57702, EJB05_35850, EJB05_16451, EJB05_36934, EJB05_28937, EJB05_38230, EJB05_16449, EJB05_21516

Identifier: 21.2.2.1.3.2
Parent bin: Cell wall organisation > hemicellulose > xylan > biosynthesis > xylosyltransferase activities
